A KEGG organism pathway
Organism: Arsenophonus nasoniae (Prokaryotes > Bacteria > Enterobacteria > Arsenophonus)
Genes are placed on KEGG's reference pathway by orthology. The organism may not use every step.

Reaction sequence 1
1. D-Fructose 6-phosphate => D-Glucosamine 6-phosphate. L-Glutamine + D-Fructose 6-phosphate <=> L-Glutamate + D-Glucosamine 6-phosphate (R00768, EC 2.6.1.16). Catalysed by glutamine---fructose-6-phosphate transaminase (isomerizing): glmS (ArsFIN_01580).
2. D-Glucosamine 6-phosphate <=> alpha-D-Glucosamine 1-phosphate. alpha-D-Glucosamine 1-phosphate <=> D-Glucosamine 6-phosphate (R02060, EC 5.4.2.10). Catalysed by phosphoglucosamine mutase: glmM (ArsFIN_03610).
3. alpha-D-Glucosamine 1-phosphate => N-Acetyl-alpha-D-glucosamine 1-phosphate. Acetyl-CoA + alpha-D-Glucosamine 1-phosphate <=> CoA + N-Acetyl-alpha-D-glucosamine 1-phosphate (R05332, EC 2.3.1.157). Catalysed by bifunctional UDP-N-acetylglucosamine pyrophosphorylase / glucosamine-1-phosphate N-acetyltransferase: glmU (ArsFIN_01590).
4. N-Acetyl-alpha-D-glucosamine 1-phosphate => UDP-N-acetyl-alpha-D-glucosamine. UTP + N-Acetyl-alpha-D-glucosamine 1-phosphate <=> Diphosphate + UDP-N-acetyl-alpha-D-glucosamine (R00416, EC 2.7.7.23). Catalysed by bifunctional UDP-N-acetylglucosamine pyrophosphorylase / glucosamine-1-phosphate N-acetyltransferase: glmU.
5. UDP-N-acetyl-alpha-D-glucosamine => UDP-N-acetyl-3-(1-carboxyvinyl)-D-glucosamine. Phosphoenolpyruvate + UDP-N-acetyl-alpha-D-glucosamine <=> UDP-N-acetyl-3-(1-carboxyvinyl)-D-glucosamine + Orthophosphate (R00660, EC 2.5.1.7). Catalysed by UDP-N-acetylglucosamine 1-carboxyvinyltransferase: murA (ArsFIN_39230).
6. UDP-N-acetyl-3-(1-carboxyvinyl)-D-glucosamine => UDP-N-acetylmuramate. UDP-N-acetylmuramate + NAD+ <=> UDP-N-acetyl-3-(1-carboxyvinyl)-D-glucosamine + NADH + H+ (R03191, EC 1.3.1.98). Catalysed by UDP-N-acetylmuramate dehydrogenase: murB (ArsFIN_41280). Alternatively: UDP-N-acetylmuramate + NADP+ <=> UDP-N-acetyl-3-(1-carboxyvinyl)-D-glucosamine + NADPH + H+ (R03192, EC 1.3.1.98). Catalysed by UDP-N-acetylmuramate dehydrogenase: murB.

Reaction sequence 2
1. UDP-glucose => UDP-glucuronate. UDP-glucose + H2O + 2 NAD+ <=> UDP-glucuronate + 2 NADH + 2 H+ (R00286, EC 1.1.1.22). Catalysed by UDPglucose 6-dehydrogenase: ugd (ArsFIN_01120).
2. UDP-glucuronate <=> UDP-D-galacturonate (R01385, EC 5.1.3.6). Catalysed by UDP-glucuronate 4-epimerase: wbgU (ArsFIN_01130).

Reaction sequence 3 (genes listed for only part of it)
1. alpha-D-Glucose => alpha-D-Glucose 6-phosphate. Reaction R01786 or R02189. No gene is listed for this step.
2. alpha-D-Glucose 6-phosphate <=> D-Glucose 1-phosphate. D-Glucose 1-phosphate <=> alpha-D-Glucose 6-phosphate (R00959, EC 5.4.2.2). Catalysed by phosphoglucomutase: pgm (ArsFIN_12090).
3. D-Glucose 1-phosphate <=> UDP-glucose. UTP + D-Glucose 1-phosphate <=> Diphosphate + UDP-glucose (R00289, EC 2.7.7.9). Catalysed by UTP--glucose-1-phosphate uridylyltransferase: galU (ArsFIN_19960).

Further reactions
* 1,6-Anhydro-N-acetyl-beta-muramate => N-Acetylmuramic acid 6-phosphate. ATP + 1,6-Anhydro-N-acetyl-beta-muramate + H2O <=> ADP + N-Acetylmuramic acid 6-phosphate (R12755, EC 2.7.1.170). Catalysed by anhydro-N-acetylmuramic acid kinase: anmK (ArsFIN_21410).
* D-Fructose 6-phosphate <=> D-Mannose 6-phosphate. D-Mannose 6-phosphate <=> D-Fructose 6-phosphate (R00772, EC 5.3.1.8). Catalysed by mannose-6-phosphate isomerase: manA (ArsFIN_19510).
* UDP-glucose <=> UDP-alpha-D-galactose (R00291, EC 5.1.3.2). Catalysed by UDP-glucose 4-epimerase: galE (ArsFIN_30770).
* D-Glucosamine 6-phosphate => D-Fructose 6-phosphate. D-Glucosamine 6-phosphate + H2O <=> D-Fructose 6-phosphate + Ammonia (R00765, EC 3.5.99.6). Catalysed by glucosamine-6-phosphate deaminase: nagB (ArsFIN_11180).
* UDP-N-acetyl-alpha-D-glucosamine <=> UDP-N-acetyl-D-mannosamine (R00420, EC 5.1.3.14). Catalysed by UDP-N-acetylglucosamine 2-epimerase (non-hydrolysing): wecB (ArsFIN_02150).
* N-Acetyl-D-glucosamine 6-phosphate => D-Glucosamine 6-phosphate. N-Acetyl-D-glucosamine 6-phosphate + H2O <=> D-Glucosamine 6-phosphate + Acetate (R02059, EC 3.5.1.25). Catalysed by N-acetylglucosamine-6-phosphate deacetylase: nagA (ArsFIN_11170).
* N-Acetyl-D-glucosamine => N-Acetyl-D-glucosamine 6-phosphate. Protein N(pi)-phospho-L-histidine + N-Acetyl-D-glucosamine <=> Protein histidine + N-Acetyl-D-glucosamine 6-phosphate (R05199, EC 2.7.1.193). Catalysed by sugar PTS system EIIA component: crr (ArsFIN_29200); N-acetylglucosamine PTS system EIICBA or EIICB component: ptsG (ArsFIN_11190).
* Chitobiose => N-Acetyl-D-glucosamine. Chitobiose + H2O <=> 2 N-Acetyl-D-glucosamine (R00022, EC 3.2.1.52). Catalysed by beta-N-acetylhexosaminidase: nagZ_1 (ArsFIN_24850), nagZ_2 (ArsFIN_38670).
* N-Acetylmuramic acid 6-phosphate <=> N-Acetyl-D-glucosamine 6-phosphate. (R)-Lactate + N-Acetyl-D-glucosamine 6-phosphate <=> N-Acetylmuramic acid 6-phosphate + H2O (R08555, EC 4.2.1.126). Catalysed by N-acetylmuramic acid 6-phosphate etherase: murQ (ArsFIN_41800).
* N-Acetylmuramate => N-Acetylmuramic acid 6-phosphate. N-Acetylmuramate + Protein N(pi)-phospho-L-histidine <=> N-Acetylmuramic acid 6-phosphate + Protein histidine (R08559, EC 2.7.1.192). Catalysed by sugar PTS system EIIA component: crr; N-acetylmuramic acid PTS system EIICB component: murP (ArsFIN_41810).
* alpha-D-Glucose 6-phosphate <=> beta-D-Fructose 6-phosphate (R02740, EC 5.3.1.9). Catalysed by glucose-6-phosphate isomerase: pgi (ArsFIN_40550).
* alpha-D-Glucose 6-phosphate <=> D-Fructose 6-phosphate (R13199, EC 5.3.1.9). Catalysed by glucose-6-phosphate isomerase: pgi.
* D-Glucose 1-phosphate => dTDP-glucose. dTTP + D-Glucose 1-phosphate <=> Diphosphate + dTDP-glucose (R02328, EC 2.7.7.24). Catalysed by glucose-1-phosphate thymidylyltransferase: rffH (ArsFIN_02180).
* 1,4-beta-D-Xylan => D-Xylose. D-Xylose + 1,4-beta-D-Xylan <=> 1,4-beta-D-Xylan + H2O (R01433, EC 3.2.1.37). Catalysed by xylan 1,4-beta-xylosidase: xynB (ArsFIN_31600).
* D-Mannose => D-Mannose 6-phosphate. Protein N(pi)-phospho-L-histidine + D-Mannose <=> Protein histidine + D-Mannose 6-phosphate (R02630, EC 2.7.1.191). Catalysed by mannose PTS system EIIAB component: manX_1 (ArsFIN_16620); mannose PTS system EIIC component: manY (ArsFIN_16610); mannose PTS system EIID component: manZ_1 (ArsFIN_16600).
* D-Glucose => alpha-D-Glucose 6-phosphate. Protein N(pi)-phospho-L-histidine + D-Glucose <=> Protein histidine + alpha-D-Glucose 6-phosphate (R02738, EC 2.7.1.199). Catalysed by sugar PTS system EIIA component: crr.
* N-Acetyl-D-galactosamine => N-Acetyl-D-galactosamine 6-phosphate. N-Acetyl-D-galactosamine + Protein N(pi)-phospho-L-histidine <=> N-Acetyl-D-galactosamine 6-phosphate + Protein histidine (R08366, EC 2.7.1.-). Catalysed by N-acetylgalactosamine PTS system EIIA component: manX_2 (ArsFIN_31350); N-acetylgalactosamine PTS system EIIB component: sorB (ArsFIN_31290); N-acetylgalactosamine PTS system EIIC component: agaC (ArsFIN_31300); N-acetylgalactosamine PTS system EIID component: manZ_2 (ArsFIN_31340).
* D-Galactosamine => D-Galactosamine 6-phosphate. D-Galactosamine + Protein N(pi)-phospho-L-histidine <=> D-Galactosamine 6-phosphate + Protein histidine (R08367, EC 2.7.1.-). Catalysed by N-acetylgalactosamine PTS system EIIA component: manX_2.

This pathway is Amino sugar and nucleotide sugar metabolism - Arsenophonus nasoniae.
KEGG pathway ans00520
Class: Metabolism > Glycan biosynthesis and metabolism

Modules complete in this genome
* UDP-GlcNAc biosynthesis, prokaryotes, Fru-6P => UDP-GlcNAc (M00909)
* UDP-MurNAc biosynthesis, Fru-6P => UDP-MurNAc (M00995)
* UDP-GlcA/GalA biosynthesis, UDP-Glc => UDP-GlcA => UDP-GalA (M00999)
